Ethanolamine degradation in Calidifontibacillus erzurumensis

Class: Amine and polyamine degradation. Proteins placed by automatic annotation (unreviewed entries).

Member: ethanolamine ammonia-lyase (EC 4.3.1.7). Genes: eutB (HR057_04575, A0A8J8GDA1), eutC (HR057_04570, A0A8J8KDT4)
  ethanolamine = acetaldehyde + NH4(+) [RHEA:15313]
